Organism: Oryza alta
Source: MapMan bin assignment (PLAZA 5.0)

Core components (13):
GWHGAZTO003810, GWHGAZTO015450, GWHGAZTO021202, GWHGAZTO024393, GWHGAZTO026897, GWHGAZTO030287, GWHGAZTO036879, GWHGAZTO056161, GWHGAZTO072810, GWHGAZTO074503, GWHGAZTO076797, GWHGAZTO079977, GWHGAZTO085765

Accessory assembly components (26):
GWHGAZTO072840, GWHGAZTO077280, GWHGAZTO051065, GWHGAZTO027398, GWHGAZTO009424, GWHGAZTO022635, GWHGAZTO070219, GWHGAZTO021231, GWHGAZTO049138, GWHGAZTO021788, GWHGAZTO061743, GWHGAZTO000130, GWHGAZTO009423, GWHGAZTO068385, GWHGAZTO070225, GWHGAZTO016648, GWHGAZTO095769, GWHGAZTO069568, GWHGAZTO061744, GWHGAZTO009422, GWHGAZTO097506, GWHGAZTO026385, GWHGAZTO076298, GWHGAZTO001901, GWHGAZTO001017,
GWHGAZTO023478

MapMan bin: Cellular respiration > oxidative phosphorylation > cytochrome c oxidase complex
Identifier: 2.4.5
Parent bin: Cellular respiration > oxidative phosphorylation
Child terms with annotated genes: Cellular respiration > oxidative phosphorylation > cytochrome c oxidase complex > core components (13); Cellular respiration > oxidative phosphorylation > cytochrome c oxidase complex > accessory assembly components (26)
